Organism: Pseudochrobactrum algeriensis, genome GCF_018436245.1 (Alphaproteobacteria); 3 of 5 orthologous groups of one pathway present.

- XapA, Purine nucleoside phosphorylase (COG0005; EC 2.4.2.1): KHQ09_RS14265 (WP_213598918.1, 269 aa)
  (1) a purine D-ribonucleoside + phosphate = a purine nucleobase + alpha-D-ribose 1-phosphate. (2) a purine 2'-deoxy-D-ribonucleoside + phosphate = a purine nucleobase + 2-deoxy-alpha-D-ribose 1-phosphate
- Apt, Adenine/guanine phosphoribosyltransferases (COG0503; EC 2.4.2.7): KHQ09_RS04325 (WP_213599797.1, 227 aa), KHQ09_RS10105 (WP_022711913.1, 165 aa), KHQ09_RS12530 (WP_116087828.1, 181 aa)
  AMP + diphosphate = 5-phospho-alpha-D-ribose 1-diphosphate + adenine
- HptA, Hypoxanthine-guanine phosphoribosyltransferase (COG0634; EC 2.4.2.8): KHQ09_RS16885 (WP_213599480.1, 181 aa)
  IMP + diphosphate = hypoxanthine + 5-phospho-alpha-D-ribose 1-diphosphate
Not found in this genome: DeoD (COG0813), Hpt1 (COG2236)

Pathway or system: Purine salvage.
